16bestgem Heterosigma akashiwo: tetradecanoate biosynthesis (mitochondria)
Organism: Heterosigma akashiwo
25 reactions and 24 genes.

- an acetoacetyl-[acp] + NADPH + H+ -> a (3R)-3-hydroxybutanoyl-[acp] + NADP+ in the cytosol. acetoacetyl-[acyl-carrier protein] reductase, encoded by (H_akashiwo_Contig528_25_1) or (H_akashiwo_Contig67_5_1 and H_akashiwo_Contig3518_1_1 and H_akashiwo_Contig67_6_1) or (H_akashiwo_Contig82_32_1) or (H_akashiwo_Contig67_5_1 and H_akashiwo_Contig67_6_1) or (H_akashiwo_Contig1_248_1) or (H_akashiwo_Contig135_9_1 and H_akashiwo_Contig220_6_1) or (H_akashiwo_Contig3518_1_1) or (H_akashiwo_Contig267_11_1) or (H_akashiwo_Contig2325_2_1) or (H_akashiwo_Contig1824_1_1) or (H_akashiwo_Contig2325_3_1).
- a (3R)-3-hydroxybutanoyl-[acp] -> H2O + a (2E)-but-2-enoyl-[acp] in the cytosol. (3R)-3-hydroxybutanoyl-[acyl-carrier-protein] hydratase, encoded by H_akashiwo_Contig151_17_1 and H_akashiwo_Contig142_17_1.
- a (2E)-but-2-enoyl-[acp] + NADPH + H+ -> a butanoyl-[acp] + NADP+ in the cytosol. crotonyl-[acyl-carrier protein] reductase (NADP), encoded by H_akashiwo_Contig965_1_1.
- a butanoyl-[acp] + malonyl-CoA + H+ -> CO2 + CoA + a 3-oxohexanoyl-[acp] in the cytosol. 3-oxo-hexanoyl-[acyl-carrier protein] synthase, encoded by (H_akashiwo_Contig2009_5_1 and H_akashiwo_Contig1179_5_1) or (H_akashiwo_Contig3_228_1) or (H_akashiwo_Contig1110_8_1) or (H_akashiwo_Contig2486_1_1).
- a 3-oxohexanoyl-[acp] + NADPH + H+ -> a (3R)-3-hydroxyhexanoyl-[acp] + NADP+ in the cytosol. 3-hydroxyhexanoyl-[acyl-carrier protein] reductase, encoded by (H_akashiwo_Contig67_5_1 and H_akashiwo_Contig67_6_1) or (H_akashiwo_Contig528_25_1) or (H_akashiwo_Contig82_32_1) or (H_akashiwo_Contig67_5_1 and H_akashiwo_Contig3518_1_1 and H_akashiwo_Contig67_6_1) or (H_akashiwo_Contig3518_1_1) or (H_akashiwo_Contig1_248_1) or (H_akashiwo_Contig135_9_1 and H_akashiwo_Contig220_6_1) or (H_akashiwo_Contig267_11_1) or (H_akashiwo_Contig2325_2_1) or (H_akashiwo_Contig1824_1_1) or (H_akashiwo_Contig2325_3_1).
- a (3R)-3-hydroxyhexanoyl-[acp] -> a (2E)-hex-2-enoyl-[acp] + H2O in the cytosol. (3R)-3-Hydroxybutanoyl-[acyl-carrier-protein] hydro-lyase, encoded by H_akashiwo_Contig151_17_1 and H_akashiwo_Contig142_17_1.
- H+ + a (2E)-hex-2-enoyl-[acp] + NADPH -> a hexanoyl-[acp] + NADP+ in the cytosol. trans hex-2-enoyl-[acp] reductase, encoded by H_akashiwo_Contig965_1_1.
- a hexanoyl-[acp] + malonyl-CoA + H+ -> a 3-oxooctanoyl-[acp] + CO2 + CoA in the cytosol. 3-oxo-octanoyl-[acyl-carrier protein] synthase, encoded by (H_akashiwo_Contig2009_5_1 and H_akashiwo_Contig1179_5_1) or (H_akashiwo_Contig3_228_1) or (H_akashiwo_Contig1110_8_1) or (H_akashiwo_Contig2486_1_1).
- a 3-oxooctanoyl-[acp] + NADPH + H+ -> a (3R)-3-hydroxyoctanoyl-[acp] + NADP+ in the cytosol. 3-oxo-octanoyl-[acyl-carrier protein] reductase, encoded by (H_akashiwo_Contig1_248_1) or (H_akashiwo_Contig67_5_1 and H_akashiwo_Contig67_6_1) or (H_akashiwo_Contig82_32_1) or (H_akashiwo_Contig135_9_1 and H_akashiwo_Contig220_6_1) or (H_akashiwo_Contig67_5_1 and H_akashiwo_Contig3518_1_1 and H_akashiwo_Contig67_6_1) or (H_akashiwo_Contig528_25_1) or (H_akashiwo_Contig3518_1_1) or (H_akashiwo_Contig267_11_1) or (H_akashiwo_Contig2325_2_1) or (H_akashiwo_Contig1824_1_1) or (H_akashiwo_Contig2325_3_1).
- a (3R)-3-hydroxyoctanoyl-[acp] -> a (2E)-oct-2-enoyl-[acp] + H2O in the cytosol. (3R)-3-hydroxyoctanoyl-[acyl-carrier protein] hydro-lyase (oct-2-enoyl-[acyl-carrier protein]-forming), encoded by H_akashiwo_Contig151_17_1 and H_akashiwo_Contig142_17_1.
- a (2E)-oct-2-enoyl-[acp] + NADPH + H+ -> an octanoyl-[acp] + NADP+ in the cytosol. trans oct-2-enoyl-[acyl-carrier protein] reductase, encoded by H_akashiwo_Contig965_1_1.
- an octanoyl-[acp] + malonyl-CoA + H+ -> CO2 + CoA + a 3-oxodecanoyl-[acp] in the cytosol. 3-oxo-decanoyl-[acyl-carrier protein] synthase, encoded by (H_akashiwo_Contig2009_5_1 and H_akashiwo_Contig1179_5_1) or (H_akashiwo_Contig3_228_1) or (H_akashiwo_Contig1110_8_1) or (H_akashiwo_Contig2486_1_1).
- a 3-oxodecanoyl-[acp] + NADPH + H+ -> a (3R)-3-hydroxydecanoyl-[acp] + NADP+ in the cytosol. 3-oxo-decanoyl-[acyl-carrier protein] reductase, encoded by (H_akashiwo_Contig82_32_1) or (H_akashiwo_Contig67_5_1 and H_akashiwo_Contig67_6_1) or (H_akashiwo_Contig528_25_1) or (H_akashiwo_Contig3518_1_1) or (H_akashiwo_Contig67_5_1 and H_akashiwo_Contig3518_1_1 and H_akashiwo_Contig67_6_1) or (H_akashiwo_Contig1_248_1) or (H_akashiwo_Contig267_11_1) or (H_akashiwo_Contig2325_2_1) or (H_akashiwo_Contig1824_1_1) or (H_akashiwo_Contig2325_3_1).
- a (3R)-3-hydroxydecanoyl-[acp] -> a (2E)-dec-2-enoyl-[acp] + H2O in the cytosol. (3R)-3-hydroxydecanoyl-[acyl-carrier protein] hydro-lyase, encoded by H_akashiwo_Contig151_17_1 and H_akashiwo_Contig142_17_1.
- a (2E)-dec-2-enoyl-[acp] + NADPH + H+ -> a decanoyl-[acp] + NADP+ in the cytosol. trans-Δ2-decenoyl-[acp]reductase, encoded by H_akashiwo_Contig965_1_1.
- a decanoyl-[acp] + malonyl-CoA + H+ -> a 3-oxododecanoyl-[acp] + CO2 + CoA in the cytosol. 3-oxo-dodecanoyl-[acyl-carrier protein] synthase, encoded by (H_akashiwo_Contig2009_5_1 and H_akashiwo_Contig1179_5_1) or (H_akashiwo_Contig3_228_1) or (H_akashiwo_Contig1110_8_1) or (H_akashiwo_Contig2486_1_1).
- a 3-oxododecanoyl-[acp] + NADPH + H+ -> a (3R)-3-hydroxydodecanoyl-[acp] + NADP+ in the cytosol. 3-oxo-dodecanoyl-[acyl-carrier protein] reductase, encoded by (H_akashiwo_Contig67_5_1 and H_akashiwo_Contig67_6_1) or (H_akashiwo_Contig82_32_1) or (H_akashiwo_Contig67_5_1 and H_akashiwo_Contig3518_1_1 and H_akashiwo_Contig67_6_1) or (H_akashiwo_Contig528_25_1) or (H_akashiwo_Contig3518_1_1) or (H_akashiwo_Contig1_248_1) or (H_akashiwo_Contig267_11_1) or (H_akashiwo_Contig2325_2_1) or (H_akashiwo_Contig1824_1_1) or (H_akashiwo_Contig2325_3_1).
- a (3R)-3-hydroxydodecanoyl-[acp] -> a (2E)-dodec-2-enoyl-[acp] + H2O in the cytosol. (3R)-3-Hydroxybutanoyl-[acyl-carrier-protein] hydro-lyase, encoded by H_akashiwo_Contig151_17_1 and H_akashiwo_Contig142_17_1.
- a (2E)-dodec-2-enoyl-[acp] + NADPH + H+ -> a dodecanoyl-[acp] + NADP+ in the cytosol. trans dodec-2-enoyl-[acyl-carrier protein] reductase, encoded by H_akashiwo_Contig965_1_1.
- a dodecanoyl-[acp] + H2O -> a soluble [acyl-carrier protein] + laurate + H+ in the cytosol. Dodecanoyl-[acyl-carrier-protein] hydrolase, encoded by (H_akashiwo_Contig283_4_1 and H_akashiwo_Contig294_18_1) or (H_akashiwo_Contig259_20_1 and H_akashiwo_Contig73_5_1).
- a dodecanoyl-[acp] + malonyl-CoA + H+ -> a 3-oxotetradecanoyl-[acp] + CO2 + CoA in the cytosol. 3-oxo-meristoyl-[acyl-carrier protein] synthase, encoded by (H_akashiwo_Contig2009_5_1 and H_akashiwo_Contig1179_5_1) or (H_akashiwo_Contig3_228_1) or (H_akashiwo_Contig1110_8_1) or (H_akashiwo_Contig2486_1_1).
- a 3-oxotetradecanoyl-[acp] + NADPH + H+ -> a (3R)-3-hydroxytetradecanoyl-[acp] + NADP+ in the cytosol. 3-oxo-meristoyl-[acyl-carrier protein] reductase, encoded by (H_akashiwo_Contig82_32_1) or (H_akashiwo_Contig67_5_1 and H_akashiwo_Contig67_6_1) or (H_akashiwo_Contig528_25_1) or (H_akashiwo_Contig1_248_1) or (H_akashiwo_Contig67_5_1 and H_akashiwo_Contig3518_1_1 and H_akashiwo_Contig67_6_1) or (H_akashiwo_Contig3518_1_1) or (H_akashiwo_Contig267_11_1) or (H_akashiwo_Contig2325_2_1) or (H_akashiwo_Contig1824_1_1) or (H_akashiwo_Contig2325_3_1).
- a (3R)-3-hydroxytetradecanoyl-[acp] -> a (2E)-tetradec-2-enoyl-[acp] + H2O in the cytosol. (3R)-3-Hydroxypalmitoyl-[acyl-carrier-protein] hydro-lyase, encoded by H_akashiwo_Contig151_17_1 and H_akashiwo_Contig142_17_1.
- a (2E)-tetradec-2-enoyl-[acp] + NADPH + H+ -> a myristoyl-[acp] + NADP+ in the cytosol. trans tetradec-2-enoyl-[acyl-carrier-protein] reductase, encoded by H_akashiwo_Contig965_1_1.
- a myristoyl-[acp] + H2O -> a soluble [acyl-carrier protein] + tetradecanoate + H+ in the cytosol. myristoyl-ACP hydrolase activity, encoded by (H_akashiwo_Contig283_4_1 and H_akashiwo_Contig294_18_1) or (H_akashiwo_Contig259_20_1 and H_akashiwo_Contig73_5_1).